Lactobacillus gasseri Lg637

Carbohydrate-active enzymes of this genome, by CAZy family (locus or protein name [GenBank protein]).
Taxonomy ID: 1596
Lineage: cellular organisms; Bacteria; Bacillati; Bacillota; Bacilli; Lactobacillales; Lactobacillaceae; Lactobacillus
Glycoside Hydrolases (GH) in 30 proteins; GlycosylTransferases (GT) in 28 proteins; Carbohydrate Esterases (CE) in 1 proteins; Carbohydrate-Binding Modules (CBM) in 2 proteins

GH1 (10): LP363_02375 [UFN67664.1]; LP363_00970 [UFN67409.1]; LP363_07795 [UFN67004.1]; LP363_07195 (AscB) [UFN66940.1]; LP363_02520 (LacG) [UFN67691.1]; LP363_01000 [UFN67415.1]; LP363_01725 (LacG) [UFN67551.1]; LP363_07850 [UFN67015.1]; LP363_08250 [UFN67092.1]; LP363_00945 [UFN67404.1]
GH2 (1): LP363_04275 (fragment) [UFN68017.1]
GH3 (1): LP363_08745 [UFN67175.1]
GH8 (1): LP363_00410 [UFN67302.1]
GH13 (5): LP363_08885 (GtfA) [UFN67200.1]; LP363_01130 [UFN67440.1]; LP363_02700 (TreC) [UFN67725.1]; LP363_02625 [UFN67712.1]; LP363_01090 [UFN67432.1]
GH25 (1): LP363_02925 [UFN67766.1]
GH31 (2): LP363_08125 [UFN67068.1]; LP363_00570 [UFN67333.1]
GH32 (2): LP363_09330 [UFN68102.1]; LP363_08375 [UFN67116.1]
GH36 (2): LP363_01275 [UFN67466.1]; LP363_01290 [UFN67469.1]
GH65 (1): LP363_01100 [UFN67434.1]
GH73 (2): LP363_07040 [UFN66914.1]; LP363_00805 [UFN67379.1]
GH170 (1): LP363_08220 [UFN67087.1]
GT1 (2): LP363_05360 (fragment) [UFN66595.1]; LP363_05365 (fragment) [UFN66596.1]
GT2 (7): LP363_00405 [UFN67301.1]; LP363_00490 [UFN67317.1]; LP363_05330 [UFN66589.1]; LP363_05225 (fragment) [UFN66569.1]; LP363_00865 [UFN67390.1]; LP363_07100 [UFN66925.1]; LP363_05345 [UFN66592.1]
GT4 (4): LP363_07395 [UFN66954.1]; LP363_07400 [UFN66955.1]; LP363_07105 [UFN66926.1]; LP363_05340 [UFN66591.1]
GT8 (3): LP363_00295 [UFN67281.1]; LP363_00300 [UFN67282.1]; LP363_00305 [UFN67283.1]
GT11 (1): LP363_05350 [UFN66593.1]
GT26 (1): LP363_07110 [UFN66927.1]
GT28 (1): LP363_05625 (MurG) [UFN66647.1]
GT32 (2): LP363_05355 [UFN66594.1]; LP363_07060 [UFN66917.1]
GT51 (3): LP363_02170 [UFN67635.1]; LP363_06855 [UFN66880.1]; LP363_04580 [UFN66446.1]
GT113 (1): LP363_05335 [UFN66590.1]
GT119 (2): LP363_05505 [UFN66623.1]; LP363_05760 [UFN66674.1]
GT125 (1): LP363_05325 [UFN66588.1]
CE9 (1): LP363_00585 (NagA) [UFN67336.1]
CBM34+GH13 (1): LP363_01095 [UFN67433.1]
CBM50 (1): LP363_03880 [UFN67947.1]